CDP-diacylglycerol biosynthesis in Streptomyces paradoxus

Class: Phospholipid metabolism. Proteins placed by automatic annotation (unreviewed entries).

Sub-pathway: CDP-diacylglycerol from sn-glycerol 3-phosphate
Step 3 of 3: phosphatidate cytidylyltransferase (EC 2.7.7.41). Genes: HNR57_006048 (A0A7W9WKA2)
  a 1,2-diacyl-sn-glycero-3-phosphate + CTP + H(+) = a CDP-1,2-diacyl-sn-glycerol + diphosphate [RHEA:16229]
